A KEGG organism pathway
Organism: Klebsiella africana (Prokaryotes > Bacteria > Enterobacteria > Klebsiella)
Genes are placed on KEGG's reference pathway by orthology. The organism may not use every step.

## Reaction sequence 1
1) D-Fructose 6-phosphate => D-Glucosamine 6-phosphate. L-Glutamine + D-Fructose 6-phosphate <=> L-Glutamate + D-Glucosamine 6-phosphate (R00768, EC 2.6.1.16). Catalysed by glutamine---fructose-6-phosphate transaminase (isomerizing): glmS (LGL98_25050).
2) D-Glucosamine 6-phosphate <=> alpha-D-Glucosamine 1-phosphate. alpha-D-Glucosamine 1-phosphate <=> D-Glucosamine 6-phosphate (R02060, EC 5.4.2.10). Catalysed by phosphoglucosamine mutase: glmM (LGL98_02710).
3) alpha-D-Glucosamine 1-phosphate => N-Acetyl-alpha-D-glucosamine 1-phosphate. Acetyl-CoA + alpha-D-Glucosamine 1-phosphate <=> CoA + N-Acetyl-alpha-D-glucosamine 1-phosphate (R05332, EC 2.3.1.157). Catalysed by bifunctional UDP-N-acetylglucosamine pyrophosphorylase / glucosamine-1-phosphate N-acetyltransferase: glmU (LGL98_25045).
4) N-Acetyl-alpha-D-glucosamine 1-phosphate => UDP-N-acetyl-alpha-D-glucosamine. UTP + N-Acetyl-alpha-D-glucosamine 1-phosphate <=> Diphosphate + UDP-N-acetyl-alpha-D-glucosamine (R00416, EC 2.7.7.23). Catalysed by bifunctional UDP-N-acetylglucosamine pyrophosphorylase / glucosamine-1-phosphate N-acetyltransferase: glmU.
5) UDP-N-acetyl-alpha-D-glucosamine => UDP-N-acetyl-3-(1-carboxyvinyl)-D-glucosamine. Phosphoenolpyruvate + UDP-N-acetyl-alpha-D-glucosamine <=> UDP-N-acetyl-3-(1-carboxyvinyl)-D-glucosamine + Orthophosphate (R00660, EC 2.5.1.7). Catalysed by UDP-N-acetylglucosamine 1-carboxyvinyltransferase: murA (LGL98_02645).
6) UDP-N-acetyl-3-(1-carboxyvinyl)-D-glucosamine => UDP-N-acetylmuramate. UDP-N-acetylmuramate + NAD+ <=> UDP-N-acetyl-3-(1-carboxyvinyl)-D-glucosamine + NADH + H+ (R03191, EC 1.3.1.98). Catalysed by UDP-N-acetylmuramate dehydrogenase: murB (LGL98_23915). Alternatively: UDP-N-acetylmuramate + NADP+ <=> UDP-N-acetyl-3-(1-carboxyvinyl)-D-glucosamine + NADPH + H+ (R03192, EC 1.3.1.98). Catalysed by UDP-N-acetylmuramate dehydrogenase: murB.

## Reaction sequence 2
1) alpha-D-Glucose => alpha-D-Glucose 6-phosphate. ATP + alpha-D-Glucose <=> ADP + alpha-D-Glucose 6-phosphate (R01786, EC 2.7.1.2). Catalysed by glucokinase: glk (LGL98_06995).
2) alpha-D-Glucose 6-phosphate <=> D-Glucose 1-phosphate. D-Glucose 1-phosphate <=> alpha-D-Glucose 6-phosphate (R00959, EC 5.4.2.2). Catalysed by phosphoglucomutase: pgm (LGL98_17725).
3) D-Glucose 1-phosphate <=> UDP-glucose. UTP + D-Glucose 1-phosphate <=> Diphosphate + UDP-glucose (R00289, EC 2.7.7.9). Catalysed by UTP--glucose-1-phosphate uridylyltransferase: galU (LGL98_09925).

## Reaction sequence 3
1) alpha-D-Galactose => alpha-D-Galactose 1-phosphate. ATP + alpha-D-Galactose <=> ADP + alpha-D-Galactose 1-phosphate (R01092, EC 2.7.1.6). Catalysed by galactokinase: galK (LGL98_17455).
2) alpha-D-Galactose 1-phosphate <=> UDP-alpha-D-galactose. UDP-glucose + alpha-D-Galactose 1-phosphate <=> D-Glucose 1-phosphate + UDP-alpha-D-galactose (R00955, EC 2.7.7.12). Catalysed by UDPglucose--hexose-1-phosphate uridylyltransferase: galT (LGL98_17450).

## Reaction sequence 4
1) UDP-glucose => UDP-glucuronate. UDP-glucose + H2O + 2 NAD+ <=> UDP-glucuronate + 2 NADH + 2 H+ (R00286, EC 1.1.1.22). Catalysed by UDPglucose 6-dehydrogenase: ugd (LGL98_08285).
2) UDP-glucuronate <=> UDP-D-galacturonate (R01385, EC 5.1.3.6). Catalysed by UDP-glucuronate 4-epimerase: LGL98_08295.

## Reaction sequence 5
1) UDP-glucose <=> UDP-alpha-D-galactose (R00291, EC 5.1.3.2). Catalysed by UDP-glucose 4-epimerase: galE (LGL98_17445).
2) UDP-alpha-D-galactose <=> UDP-alpha-D-galactofuranose (R00505, EC 5.4.99.9). Catalysed by UDP-galactopyranose mutase: rfbD (LGL98_08315).

## Further reactions
  1,6-Anhydro-N-acetyl-beta-muramate => N-Acetylmuramic acid 6-phosphate. ATP + 1,6-Anhydro-N-acetyl-beta-muramate + H2O <=> ADP + N-Acetylmuramic acid 6-phosphate (R12755, EC 2.7.1.170). Catalysed by anhydro-N-acetylmuramic acid kinase: anmK (LGL98_11090).
  N-Acetyl-D-glucosamine => N-Acetyl-D-glucosamine 6-phosphate. ATP + N-Acetyl-D-glucosamine <=> ADP + N-Acetyl-D-glucosamine 6-phosphate (R01201, EC 2.7.1.59). Catalysed by N-acetylglucosamine kinase: nagK (LGL98_15640).
  D-Fructose 6-phosphate <=> D-Mannose 6-phosphate. D-Mannose 6-phosphate <=> D-Fructose 6-phosphate (R00772, EC 5.3.1.8). Catalysed by mannose-6-phosphate isomerase: manA (LGL98_13720).
  D-Glucosamine 6-phosphate => D-Fructose 6-phosphate. D-Glucosamine 6-phosphate + H2O <=> D-Fructose 6-phosphate + Ammonia (R00765, EC 3.5.99.6). Catalysed by glucosamine-6-phosphate deaminase: nagB (LGL98_17800).
  UDP-N-acetyl-alpha-D-glucosamine <=> UDP-N-acetyl-D-mannosamine (R00420, EC 5.1.3.14). Catalysed by UDP-N-acetylglucosamine 2-epimerase (non-hydrolysing): wecB (LGL98_24235).
  Chitin => N-Acetyl-D-glucosamine. Chitin + H2O <=> N-Acetyl-D-glucosamine + Chitin (R01206, EC 3.2.1.14). Catalysed by chitinase: LGL98_14990.
  N-Acetyl-D-mannosamine 6-phosphate <=> N-Acetyl-D-glucosamine 6-phosphate. N-Acetyl-D-glucosamine 6-phosphate <=> N-Acetyl-D-mannosamine 6-phosphate (R02087, EC 5.1.3.9). Catalysed by N-acylglucosamine-6-phosphate 2-epimerase: LGL98_02510.
  N-Acetyl-D-glucosamine 6-phosphate => D-Glucosamine 6-phosphate. N-Acetyl-D-glucosamine 6-phosphate + H2O <=> D-Glucosamine 6-phosphate + Acetate (R02059, EC 3.5.1.25). Catalysed by N-acetylglucosamine-6-phosphate deacetylase: nagA (LGL98_17805).
  N-Acetyl-D-glucosamine => N-Acetyl-D-glucosamine 6-phosphate. Protein N(pi)-phospho-L-histidine + N-Acetyl-D-glucosamine <=> Protein histidine + N-Acetyl-D-glucosamine 6-phosphate (R05199, EC 2.7.1.193). Catalysed by sugar PTS system EIIA component: crr (LGL98_06860); N-acetylglucosamine PTS system EIICBA or EIICB component: nagE (LGL98_17795).
  Chitin => Chitobiose. Chitin + H2O <=> Chitobiose + Chitin (R02334, EC 3.2.1.14). Catalysed by chitinase: LGL98_14990.
  Chitobiose => N-Acetyl-D-glucosamine. Chitobiose + H2O <=> 2 N-Acetyl-D-glucosamine (R00022, EC 3.2.1.52). Catalysed by beta-N-acetylhexosaminidase: nagZ (LGL98_15715).
  N-Acetylmuramic acid 6-phosphate <=> N-Acetyl-D-glucosamine 6-phosphate. (R)-Lactate + N-Acetyl-D-glucosamine 6-phosphate <=> N-Acetylmuramic acid 6-phosphate + H2O (R08555, EC 4.2.1.126). Catalysed by N-acetylmuramic acid 6-phosphate etherase: murQ (LGL98_00310), LGL98_13450.
  N-Acetylmuramate => N-Acetylmuramic acid 6-phosphate. N-Acetylmuramate + Protein N(pi)-phospho-L-histidine <=> N-Acetylmuramic acid 6-phosphate + Protein histidine (R08559, EC 2.7.1.192). Catalysed by sugar PTS system EIIA component: crr; N-acetylmuramic acid PTS system EIICB component: murP (LGL98_00305).
  alpha-D-Glucose 6-phosphate <=> beta-D-Fructose 6-phosphate (R02740, EC 5.3.1.9). Catalysed by glucose-6-phosphate isomerase: pgi (LGL98_23595).
  alpha-D-Glucose 6-phosphate <=> D-Fructose 6-phosphate (R13199, EC 5.3.1.9). Catalysed by glucose-6-phosphate isomerase: pgi.
  D-Glucose 1-phosphate <=> ADP-glucose. ATP + D-Glucose 1-phosphate <=> Diphosphate + ADP-glucose (R00948, EC 2.7.7.27). Catalysed by glucose-1-phosphate adenylyltransferase: glgC (LGL98_01625).
  D-Glucose 1-phosphate => dTDP-glucose. dTTP + D-Glucose 1-phosphate <=> Diphosphate + dTDP-glucose (R02328, EC 2.7.7.24). Catalysed by glucose-1-phosphate thymidylyltransferase: rfbA (LGL98_24220).
  1,4-beta-D-Xylan => D-Xylose. D-Xylose + 1,4-beta-D-Xylan <=> 1,4-beta-D-Xylan + H2O (R01433, EC 3.2.1.37). Catalysed by xylan 1,4-beta-xylosidase: LGL98_03085, LGL98_22175.
  UDP-L-arabinose <=> UDP-L-arabinofuranose (R09009, EC 5.4.99.9). Catalysed by UDP-galactopyranose mutase: rfbD.
  D-Mannose => D-Mannose 6-phosphate. Protein N(pi)-phospho-L-histidine + D-Mannose <=> Protein histidine + D-Mannose 6-phosphate (R02630, EC 2.7.1.191). Catalysed by mannose PTS system EIIAB component: manX (LGL98_09260); mannose PTS system EIIC component: LGL98_09255; mannose PTS system EIID component: LGL98_09250.
  D-Fructose => D-Fructose 6-phosphate. ATP + D-Fructose <=> ADP + D-Fructose 6-phosphate (R00760, EC 2.7.1.4). Catalysed by fructokinase: LGL98_05355, LGL98_18745, mak (LGL98_19675).
  D-Glucose => alpha-D-Glucose 6-phosphate. Protein N(pi)-phospho-L-histidine + D-Glucose <=> Protein histidine + alpha-D-Glucose 6-phosphate (R02738, EC 2.7.1.199). Catalysed by sugar PTS system EIIA component: crr; glucose PTS system EIICB or EIICBA component: ptsG (LGL98_15740); maltose/glucose PTS system EIICB component: malX (LGL98_13735).

Name of this pathway: Amino sugar and nucleotide sugar metabolism - Klebsiella africana
KEGG pathway kar00520
Class: Metabolism > Glycan biosynthesis and metabolism

## Modules complete in this genome
  UDP-Glc biosynthesis, Glc => UDP-Glc (M00549)
  UDP-Gal biosynthesis, Gal => UDP-Gal (M00554)
  UDP-GlcNAc biosynthesis, prokaryotes, Fru-6P => UDP-GlcNAc (M00909)
  UDP-MurNAc biosynthesis, Fru-6P => UDP-MurNAc (M00995)
  UDP-GlcA/GalA biosynthesis, UDP-Glc => UDP-GlcA => UDP-GalA (M00999)
  UDP-Galf biosynthesis, UDP-Glc => UDP-Galf (M01004)
